D-glucarate degradation in Phytopseudomonas daroniae

Class: Carbohydrate acid metabolism. Proteins placed by automatic annotation (unreviewed entries).

Sub-pathway: 2,5-dioxopentanoate from D-glucarate
Step 1 of 2: glucarate dehydratase (EC 4.2.1.40). Genes: gudD (DNK06_12270, A0A4Q9QLC8)
  D-glucarate = 5-dehydro-4-deoxy-D-glucarate + H2O [RHEA:14573]
Step 2 of 2: 5-dehydro-4-deoxyglucarate dehydratase (EC 4.2.1.41). Genes: kdgD (DNK06_09385, A0A4Q9QMA8), kdgD (DNK06_09395, A0A4Q9QPP4)
  5-dehydro-4-deoxy-D-glucarate + H(+) = 2,5-dioxopentanoate + CO2 + H2O [RHEA:24608]
